A KEGG organism pathway
Organism: Paenibacillus tritici (Prokaryotes > Bacteria > Bacilli > Paenibacillus)
Genes are placed on KEGG's reference pathway by orthology. The organism may not use every step.

## Interactions and regulation (reference wiring, genes placed by orthology)
- KDC22_15370 [cheA]/KDC22_19440 [cheA]/KDC22_20245 [cheA] activates KDC22_19490 [cheY] and KDC22_19445 [cheB] by phosphorylation.
- KDC22_19445 [cheB] activates and inhibits KDC22_02205 [mcp] group (KDC22_02205 [mcp], KDC22_04615 [mcp], KDC22_05115 [mcp], KDC22_06280 [mcp], KDC22_08420 [mcp], KDC22_08805 [mcp], KDC22_09415 [mcp], KDC22_10605 [mcp], KDC22_15060 [mcp], KDC22_18425 [mcp], KDC22_20255 [mcp], KDC22_25685 [mcp], KDC22_28995 [mcp], KDC22_31065 [mcp], KDC22_31170 [mcp]) by demethylation.
- KDC22_02205 [mcp] group activates the complex of KDC22_19435 [cheW]/KDC22_20250 [cheW] + KDC22_15370 [cheA]/KDC22_19440 [cheA]/KDC22_20245 [cheA].
- KDC22_19490 [cheY] acts indirectly on the complex of fliY + fliM + fliG.
- KDC22_19490 [cheY] dissociates from KDC22_19430 [cheC].
- KDC22_19430 [cheC] binds KDC22_19425 [cheD].
- KDC22_19425 [cheD] activates KDC22_02205 [mcp] group.
- The complex of fliY + fliM + fliG acts indirectly on the complex of motA/KDC22_30180 [motA] + motB/KDC22_30185 [motB].
- KDC22_20895 [cheR]/KDC22_28675 [cheR] activates and inhibits KDC22_02205 [mcp] group by methylation.
- KDC22_27350 [cheX] inhibits KDC22_19490 [cheY] by dephosphorylation.
- fliY inhibits KDC22_19490 [cheY] by dephosphorylation.
- D-Ribose activates KDC22_12330 [rbsB]/KDC22_13815 [rbsB]/KDC22_20555 [rbsB].
- D-Galactose activates KDC22_20550 [mglB].

## Genes
- KDC22_02205: methyl-accepting chemotaxis protein [K03406]
- KDC22_04615: methyl-accepting chemotaxis protein [K03406]
- KDC22_05115: methyl-accepting chemotaxis protein [K03406]
- KDC22_06280: methyl-accepting chemotaxis protein [K03406]
- KDC22_08420: methyl-accepting chemotaxis protein [K03406]
- KDC22_08805: methyl-accepting chemotaxis protein [K03406]
- KDC22_09415: methyl-accepting chemotaxis protein [K03406]
- KDC22_10605: methyl-accepting chemotaxis protein [K03406]
- KDC22_15060: methyl-accepting chemotaxis protein [K03406]
- KDC22_18425: methyl-accepting chemotaxis protein [K03406]
- KDC22_20255: methyl-accepting chemotaxis protein [K03406]
- KDC22_25685: methyl-accepting chemotaxis protein [K03406]
- KDC22_28995: HAMP domain-containing protein [K03406]
- KDC22_31065: methyl-accepting chemotaxis protein [K03406]
- KDC22_31170: methyl-accepting chemotaxis protein [K03406]
- KDC22_12330: substrate-binding domain-containing protein [K10439]
- KDC22_13815: substrate-binding domain-containing protein [K10439]
- KDC22_20555: substrate-binding domain-containing protein [K10439]
- KDC22_20550: galactose ABC transporter substrate-binding protein [K10540]
- KDC22_15370: CHASE3 domain-containing protein [K03407; EC 2.7.13.3]
- KDC22_19440: chemotaxis protein CheA [K03407; EC 2.7.13.3]
- KDC22_20245: chemotaxis protein CheA [K03407; EC 2.7.13.3]
- KDC22_19435: chemotaxis protein CheW [K03408]
- KDC22_20250: chemotaxis protein CheW [K03408]
- KDC22_19490: response regulator [K03413]
- KDC22_19430: chemotaxis protein CheC [K03410]
- KDC22_27350: chemotaxis protein CheX [K03409]
- KDC22_19445: chemotaxis response regulator protein-glutamate methylesterase [K03412; EC 3.1.1.61, 3.5.1.44]
- KDC22_19425: chemotaxis protein CheD [K03411; EC 3.5.1.44]
- KDC22_20895: protein-glutamate O-methyltransferase CheR [K00575; EC 2.1.1.80]
- KDC22_28675: protein-glutamate O-methyltransferase CheR [K00575; EC 2.1.1.80]
- fliG (KDC22_19555): flagellar motor switch protein FliG [K02410]
- fliM (KDC22_19500): flagellar motor switch protein FliM [K02416]
- fliY (KDC22_19495): flagellar motor switch phosphatase FliY [K02417]
- motA (KDC22_00465): flagellar motor stator protein MotA [K02556]
- KDC22_30180: flagellar motor protein [K02556]
- motB (KDC22_00460): flagellar motor protein MotB [K02557]
- KDC22_30185: OmpA family protein [K02557]
- KDC22_21080: HAMP domain-containing protein

Name of this pathway: Bacterial chemotaxis - Paenibacillus tritici
KEGG pathway ptri02030
Class: Cellular Processes > Cell motility
